Pathway: Glyoxylate and dicarboxylate metabolism - Jatrophihabitans cynanchi
KEGG pathway jcy00630
Organism: Jatrophihabitans cynanchi (Prokaryotes > Bacteria > Actinomycetota > Jatrophihabitans)
Genes are placed on KEGG's reference pathway by orthology. The organism may not use every step.
Only part of this genome's gene assignments is listed here.
Class: Metabolism > Carbohydrate metabolism

Propanoyl-CoA metabolism, propanoyl-CoA => succinyl-CoA (module M00741, complete in this genome)
1. Propanoyl-CoA => (S)-Methylmalonyl-CoA. ATP + Propanoyl-CoA + HCO3- <=> ADP + Orthophosphate + (S)-Methylmalonyl-CoA (R01859, EC 6.4.1.3). Catalysed by acetyl-CoA/propionyl-CoA/long-chain acyl-CoA carboxylase, biotin carboxylase, biotin carboxyl carrier protein: M6B22_07970; acetyl-CoA/propionyl-CoA carboxylase carboxyl transferase subunit: M6B22_18635; propionyl-CoA/long-chain acyl-CoA carboxylase carboxyl transferase subunit: M6B22_07895.
2. (S)-Methylmalonyl-CoA => (R)-Methylmalonyl-CoA. (R)-Methylmalonyl-CoA <=> (S)-Methylmalonyl-CoA (R02765, EC 5.1.99.1). Catalysed by methylmalonyl-CoA/ethylmalonyl-CoA epimerase: mce (M6B22_19795).
3. (R)-Methylmalonyl-CoA <=> Succinyl-CoA (R00833, EC 5.4.99.2). Catalysed by methylmalonyl-CoA mutase: scpA (M6B22_08065), M6B22_08070.

Glyoxylate cycle (module M00012, partly present)
1. Acetyl-CoA + Oxaloacetate <=> Citrate. Citrate + CoA <=> Acetyl-CoA + H2O + Oxaloacetate (R00351, EC 2.3.3.1). Catalysed by citrate synthase: M6B22_00010, M6B22_14455.
2. Citrate <=> cis-Aconitate. Citrate <=> cis-Aconitate + H2O (R01325, EC 4.2.1.3). Catalysed by aconitate hydratase A / 2-methylisocitrate dehydratase: M6B22_00125, M6B22_14980.
3. cis-Aconitate <=> Isocitrate. Isocitrate <=> cis-Aconitate + H2O (R01900, EC 4.2.1.3). Catalysed by aconitate hydratase A / 2-methylisocitrate dehydratase: M6B22_00125, M6B22_14980.
4. Isocitrate => Glyoxylate. Reaction R00479.
5. Acetyl-CoA + Glyoxylate => (S)-Malate. (S)-Malate + CoA <=> Acetyl-CoA + H2O + Glyoxylate (R00472, EC 2.3.3.9). Catalysed by malate synthase: aceB (M6B22_10115). Alternatively: L-Malyl-CoA <=> Acetyl-CoA + Glyoxylate (R00473, EC 4.1.3.24). Catalysed by malyl-CoA/(S)-citramalyl-CoA lyase: M6B22_02735. Then: L-Malyl-CoA + H2O <=> (S)-Malate + CoA (R10612).
6. (S)-Malate <=> Oxaloacetate. (S)-Malate + NAD+ <=> Oxaloacetate + NADH + H+ (R00342, EC 1.1.1.37). Catalysed by malate dehydrogenase: M6B22_08305.

Further reactions
* Acetyl-CoA => Acetoacetyl-CoA. 2 Acetyl-CoA <=> CoA + Acetoacetyl-CoA (R00238, EC 2.3.1.9). Catalysed by acetyl-CoA C-acetyltransferase: M6B22_03425, M6B22_11770, M6B22_15570, M6B22_17340, M6B22_17350, M6B22_17760, M6B22_19800, M6B22_21215.
* (2S)-Ethylmalonyl-CoA <=> (2R)-Ethylmalonyl-CoA (R09979, EC 5.1.99.1). Catalysed by methylmalonyl-CoA/ethylmalonyl-CoA epimerase: mce.
* (2R)-Ethylmalonyl-CoA <=> (2S)-Methylsuccinyl-CoA (R09292, EC 5.4.99.63). Catalysed by ethylmalonyl-CoA mutase: M6B22_19755.
* L-erythro-3-Methylmalyl-CoA => Propanoyl-CoA + Glyoxylate. Propanoyl-CoA + Glyoxylate <=> L-erythro-3-Methylmalyl-CoA (R00934, EC 4.1.3.24). Catalysed by malyl-CoA/(S)-citramalyl-CoA lyase: M6B22_02735.
* 2-Phosphoglycolate => Glycolate. 2-Phosphoglycolate + H2O <=> Glycolate + Orthophosphate (R01334, EC 3.1.3.18). Catalysed by phosphoglycolate phosphatase: M6B22_03950.
* Glycolate + Oxygen <=> Glyoxylate + Hydrogen peroxide (R00475, EC 1.1.3.15). Catalysed by glycolate dehydrogenase FAD-linked subunit: M6B22_08705.
* Glycine => L-Serine. 5,10-Methylenetetrahydrofolate + Glycine + H2O <=> Tetrahydrofolate + L-Serine (R00945, EC 2.1.2.1). Catalysed by glycine hydroxymethyltransferase: M6B22_07620.
* Hydroxypyruvate => D-Glycerate. D-Glycerate + NAD+ <=> Hydroxypyruvate + NADH + H+ (R01388, EC 1.1.1.26, 1.1.1.29). Catalysed by glyoxylate reductase: M6B22_09585; glycerate dehydrogenase: M6B22_05850.
* Glycine => Ammonia. Glycine + Tetrahydrofolate + NAD+ <=> 5,10-Methylenetetrahydrofolate + Ammonia + CO2 + NADH + H+ (R01221, EC 1.4.1.27). Catalysed by glycine cleavage system P protein (glycine dehydrogenase): gcvP (M6B22_21185); dihydrolipoyl dehydrogenase: lpdA (M6B22_19105); glycine cleavage system T protein (aminomethyltransferase): gcvT (M6B22_19115); glycine cleavage system H protein: gcvH (M6B22_21155).
* Formate <=> CO2. Formate + NAD+ <=> H+ + CO2 + NADH (R00519, EC 1.17.1.9). Catalysed by formate dehydrogenase major subunit: M6B22_18250; formate dehydrogenase iron-sulfur subunit: M6B22_18245.
* 2-Oxoglutarate + Glyoxylate => 2-Hydroxy-3-oxoadipate. 2-Hydroxy-3-oxoadipate + CO2 <=> 2-Oxoglutarate + Glyoxylate (R00474, EC 2.2.1.5). Catalysed by multifunctional 2-oxoglutarate metabolism enzyme: M6B22_19290.
* Glycolate => Glyoxylate. Glycolate + Acceptor <=> Glyoxylate + Reduced acceptor (R00476, EC 1.1.99.14). Catalysed by glycolate dehydrogenase FAD-linked subunit: M6B22_08705.
* Glycolate <=> Glyoxylate. Glycolate + NAD+ <=> Glyoxylate + NADH + H+ (R00717, EC 1.1.1.26, 1.1.1.29). Catalysed by glyoxylate reductase: M6B22_09585; glycerate dehydrogenase: M6B22_05850.
* L-Glutamate => L-Glutamine. ATP + L-Glutamate + Ammonia <=> ADP + Orthophosphate + L-Glutamine (R00253, EC 6.3.1.2). Catalysed by glutamine synthetase: glnA (M6B22_18830), glnA (M6B22_19040).
* D-Glycerate => 2-Phospho-D-glycerate. D-Glycerate + ATP <=> 2-Phospho-D-glycerate + ADP (R08572, EC 2.7.1.165). Catalysed by glycerate 2-kinase: M6B22_18870.
* Acetate => Acetyl-CoA. ATP + Acetate + CoA <=> AMP + Diphosphate + Acetyl-CoA (R00235, EC 6.2.1.1). Catalysed by acetyl-CoA synthetase: M6B22_17215, acs (M6B22_20900).
* 4-Hydroxy-2-oxoglutarate <=> Pyruvate + Glyoxylate (R00470, EC 4.1.3.42). Catalysed by 2-dehydro-3-deoxyphosphogluconate aldolase / (4S)-4-hydroxy-2-oxoglutarate aldolase: eda (M6B22_01755), M6B22_08450.
* N-Formylderivatives => Formate. 10-Formyltetrahydrofolate + H2O <=> Formate + Tetrahydrofolate (R00944, EC 3.5.1.10). Catalysed by formyltetrahydrofolate deformylase: purU (M6B22_01920).

Modules complete in this genome
* Propanoyl-CoA metabolism, propanoyl-CoA => succinyl-CoA (M00741)
* Glycine cleavage system (M00621)
